Monobactam biosynthesis - Devosia rhizoryzae
KEGG pathway drh00261
Organism: Devosia rhizoryzae (Prokaryotes > Bacteria > Alphaproteobacteria > Devosia)
Projected from a reference pathway through KEGG orthologs, so not all of it need apply to this organism.
Class: Metabolism > Biosynthesis of other secondary metabolites

Reactions
L-Aspartate => 4-Phospho-L-aspartate. ATP + L-Aspartate <=> ADP + 4-Phospho-L-aspartate (R00480, EC 2.7.2.4). Catalysed by aspartate kinase: JI748_17250.
Sulfate => Adenylyl sulfate. ATP + Sulfate <=> Diphosphate + Adenylyl sulfate (R00529, EC 2.7.7.4). Catalysed by bifunctional enzyme CysN/CysC: cysN (JI748_05265); sulfate adenylyltransferase subunit 2: cysD (JI748_05260).
Pyruvate + L-Aspartate 4-semialdehyde => (2S,4S)-4-Hydroxy-2,3,4,5-tetrahydrodipicolinate. L-Aspartate 4-semialdehyde + Pyruvate <=> (2S,4S)-4-Hydroxy-2,3,4,5-tetrahydrodipicolinate + H2O (R10147, EC 4.3.3.7). Catalysed by 4-hydroxy-tetrahydrodipicolinate synthase: JI748_08175, JI748_11000, JI748_12050.
(2S,4S)-4-Hydroxy-2,3,4,5-tetrahydrodipicolinate => 2,3,4,5-Tetrahydrodipicolinate. 2,3,4,5-Tetrahydrodipicolinate + NAD+ + H2O <=> (2S,4S)-4-Hydroxy-2,3,4,5-tetrahydrodipicolinate + NADH + H+ (R04198, EC 1.17.1.8). Catalysed by 4-hydroxy-tetrahydrodipicolinate reductase: JI748_15355.
(2S,4S)-4-Hydroxy-2,3,4,5-tetrahydrodipicolinate => 2,3,4,5-Tetrahydrodipicolinate. 2,3,4,5-Tetrahydrodipicolinate + NADP+ + H2O <=> (2S,4S)-4-Hydroxy-2,3,4,5-tetrahydrodipicolinate + NADPH + H+ (R04199, EC 1.17.1.8). Catalysed by 4-hydroxy-tetrahydrodipicolinate reductase: JI748_15355.

Other genes on the map
JI748_16040: aspartate-semialdehyde dehydrogenase [K00133; EC 1.2.1.11]
